# Flagellar assembly - Tsukamurella paurometabola
KEGG pathway tpr02040
Organism: Tsukamurella paurometabola (Prokaryotes > Bacteria > Actinomycetota > Tsukamurella)
Derived from the reference map by orthology, which does not show that the pathway is active here.
Class: Cellular Processes > Cell motility

Genes:
* Tpau_0790: L-cystine transport system substrate-binding protein [K02424]
* Tpau_1878: RNA polymerase primary sigma factor [K03086]
